L-methionine biosynthesis via salvage pathway in Salix brachista

Class: Amino-acid biosynthesis. Proteins placed by automatic annotation (unreviewed entries).

Sub-pathway: L-methionine from S-methyl-5-thio-alpha-D-ribose 1-phosphate
Step 1 of 6: S-methyl-5-thioribose-1-phosphate isomerase (EC 5.3.1.23). Genes: DKX38_010372 (A0A5N5MFS3)
  5-(methylsulfanyl)-alpha-D-ribose 1-phosphate = 5-(methylsulfanyl)-D-ribulose 1-phosphate [RHEA:19989]
Step 3 of 6: acireductone synthase (EC 3.1.3.77). Genes: DKX38_017700 (A0A5N5KVZ2)
  5-methylsulfanyl-2,3-dioxopentyl phosphate + H2O = 1,2-dihydroxy-5-(methylsulfanyl)pent-1-en-3-one + phosphate [RHEA:21700]
Step 3 of 6: acireductone synthase (EC 3.1.3.77); methylthioribulose 1-phosphate dehydratase (EC 4.2.1.109). Genes: DKX38_025747 (A0A5N5JPV9)
  5-methylsulfanyl-2,3-dioxopentyl phosphate + H2O = 1,2-dihydroxy-5-(methylsulfanyl)pent-1-en-3-one + phosphate [RHEA:21700]
  5-(methylsulfanyl)-D-ribulose 1-phosphate = 5-methylsulfanyl-2,3-dioxopentyl phosphate + H2O [RHEA:15549]
Step 5 of 6: acireductone dioxygenase (Ni(2+)-requiring) (EC 1.13.11.53); acireductone dioxygenase (Fe(2+)-requiring) (EC 1.13.11.54). Genes: DKX38_013149 (A0A5N5LQJ9)
  1,2-dihydroxy-5-(methylsulfanyl)pent-1-en-3-one + O2 = 3-(methylsulfanyl)propanoate + CO + formate + 2 H(+) [RHEA:14161]
  1,2-dihydroxy-5-(methylsulfanyl)pent-1-en-3-one + O2 = 4-methylsulfanyl-2-oxobutanoate + formate + 2 H(+) [RHEA:24504]
